Organism: Amycolatopsis bartoniae. Proteins placed by automatic annotation (unreviewed entries).

Sub-pathway: D-alanine from L-alanine
Step 1 of 1: alanine racemase (EC 5.1.1.1). Genes: alr (GCM10017566_72530, A0A8H9MHA3)
  L-alanine = D-alanine [RHEA:20249]

Pathway: D-alanine biosynthesis (amino-acid biosynthesis) in Amycolatopsis bartoniae.
